Ubiquinone biosynthesis in Ilumatobacter coccineus YM16-304

Genome GCF_000348785.1 (Actinomycetota); 4 of 9 orthologous groups present.

- UbiA, 4-hydroxybenzoate polyprenyltransferase (COG0382; EC 2.5.1.39): YM304_RS12530 (WP_162142071.1, 290 aa)
  an all-trans-polyprenyl diphosphate + 4-hydroxybenzoate = a 4-hydroxy-3-(all-trans-polyprenyl)benzoate + diphosphate
- UbiH, 2-polyprenyl-6-methoxyphenol hydroxylase (COG0654; EC 1.14.13.240): YM304_RS01140 (WP_015439791.1, 488 aa), YM304_RS15720 (WP_015442694.1, 428 aa)
  a 2-(all-trans-polyprenyl)phenol + NADPH + O2 + H(+) = a 3-(all-trans-polyprenyl)benzene-1,2-diol + NADP(+) + H2O
- AarF, Probable protein kinase of UbiI (COG0661): YM304_RS01995 (WP_015439952.1, 490 aa), YM304_RS06480 (WP_162142043.1, 488 aa), YM304_RS13725 (WP_231897593.1, 541 aa)
- UbiG, 2-polyprenyl-6-hydroxyphenol methylase (COG2227; EC 2.1.1.222): YM304_RS00535 (WP_015439669.1, 282 aa), YM304_RS07215 (WP_015440999.1, 243 aa), YM304_RS09065 (WP_015441368.1, 200 aa), YM304_RS09830 (WP_015441527.1, 248 aa), YM304_RS12605 (WP_015442078.1, 483 aa), YM304_RS14705 (WP_015442492.1, 245 aa), YM304_RS14850 (WP_015442520.1, 528 aa), YM304_RS15000 (WP_015442549.1, 524 aa), YM304_RS18170 (WP_015443185.1, 264 aa), YM304_RS21105 (WP_015443767.1, 359 aa), YM304_RS22390 (WP_162142055.1, 332 aa)
  a 3-(all-trans-polyprenyl)benzene-1,2-diol + S-adenosyl-L-methionine = a 2-methoxy-6-(all-trans-polyprenyl)phenol + S-adenosyl-L-homocysteine + H(+)
Not found in this genome: UbiC (COG3161), UbiD (COG0043), UbiX (COG0163), COQ7 (COG2941), COQ4 (COG5031)
